A KEGG organism pathway
Organism: Halorhodospira halophila (Prokaryotes > Bacteria > other Gammaproteobacteria > Halorhodospira)
Genes are placed on KEGG's reference pathway by orthology. The organism may not use every step.

Reaction sequence 1
Step 1: Pyruvate + Thiamin diphosphate => 2-(alpha-Hydroxyethyl)thiamine diphosphate. Pyruvate + Thiamin diphosphate <=> 2-(alpha-Hydroxyethyl)thiamine diphosphate + CO2 (R00014, EC 1.2.4.1). Catalysed by pyruvate dehydrogenase E1 component: Hhal_1037.
Step 2: 2-(alpha-Hydroxyethyl)thiamine diphosphate + Enzyme N6-(lipoyl)lysine <=> [Dihydrolipoyllysine-residue acetyltransferase] S-acetyldihydrolipoyllysine + Thiamin diphosphate (R03270, EC 1.2.4.1). Catalysed by pyruvate dehydrogenase E1 component: Hhal_1037.
Step 3: [Dihydrolipoyllysine-residue acetyltransferase] S-acetyldihydrolipoyllysine <=> Acetyl-CoA + Enzyme N6-(dihydrolipoyl)lysine. Acetyl-CoA + Enzyme N6-(dihydrolipoyl)lysine <=> CoA + [Dihydrolipoyllysine-residue acetyltransferase] S-acetyldihydrolipoyllysine (R02569, EC 2.3.1.12). Catalysed by pyruvate dehydrogenase E2 component (dihydrolipoyllysine-residue acetyltransferase): Hhal_1036.
  Alternative to steps 1-3: Pyruvate => Acetyl-CoA. Pyruvate + CoA + NAD+ <=> Acetyl-CoA + CO2 + NADH + H+ (R00209, EC 1.2.1.104). Catalysed by pyruvate dehydrogenase E1 component: Hhal_1037; dihydrolipoyl dehydrogenase: Hhal_0645, Hhal_1035, Hhal_1084; pyruvate dehydrogenase E2 component (dihydrolipoyllysine-residue acetyltransferase): Hhal_1036. Alternatively: 2 Reduced ferredoxin + Acetyl-CoA + CO2 + 2 H+ <=> 2 Oxidized ferredoxin + Pyruvate + CoA (R01196, EC 1.2.7.1). Catalysed by pyruvate-ferredoxin/flavodoxin oxidoreductase: Hhal_0066. Alternatively: Pyruvate + CoA + Oxidized flavodoxin <=> Acetyl-CoA + CO2 + Reduced flavodoxin (R10866, EC 1.2.8.1). Catalysed by pyruvate-ferredoxin/flavodoxin oxidoreductase: Hhal_0066.
Step 4: Enzyme N6-(dihydrolipoyl)lysine <=> Enzyme N6-(lipoyl)lysine. Enzyme N6-(dihydrolipoyl)lysine + NAD+ <=> Enzyme N6-(lipoyl)lysine + NADH + H+ (R07618, EC 1.8.1.4). Catalysed by dihydrolipoyl dehydrogenase: Hhal_0645, Hhal_1035, Hhal_1084.

Reaction sequence 2
Step 1: Acetyl-CoA <=> Acetyl phosphate. Acetyl-CoA + Orthophosphate <=> CoA + Acetyl phosphate (R00230, EC 2.3.1.8). Catalysed by phosphate acetyltransferase: Hhal_2061.
Step 2: Acetyl phosphate <=> Acetate. ATP + Acetate <=> ADP + Acetyl phosphate (R00315, EC 2.7.2.1). Catalysed by acetate kinase: Hhal_2060.

Reaction sequence 3
Step 1: Phosphoenolpyruvate + CO2 => Oxaloacetate. Orthophosphate + Oxaloacetate <=> H2O + Phosphoenolpyruvate + CO2 (R00345, EC 4.1.1.31). Catalysed by phosphoenolpyruvate carboxylase: Hhal_2291.
Step 2: Oxaloacetate <=> (S)-Malate. (S)-Malate + NAD+ <=> Oxaloacetate + NADH + H+ (R00342, EC 1.1.1.37). Catalysed by malate dehydrogenase: Hhal_0830.

Further reactions
  (S)-Malate <=> Pyruvate + CO2. (S)-Malate + NADP+ <=> Pyruvate + CO2 + NADPH + H+ (R00216, EC 1.1.1.40). Catalysed by malate dehydrogenase (oxaloacetate-decarboxylating)(NADP+): Hhal_1029.
  Pyruvate <=> Phosphoenolpyruvate. ATP + Pyruvate + H2O <=> AMP + Phosphoenolpyruvate + Orthophosphate (R00199, EC 2.7.9.2). Catalysed by pyruvate, water dikinase: Hhal_0220.
  Phosphoenolpyruvate => Pyruvate. ATP + Pyruvate <=> ADP + Phosphoenolpyruvate (R00200, EC 2.7.1.40). Catalysed by pyruvate kinase: Hhal_1040.
  Acetyl phosphate => Acetate. Acetyl phosphate + H2O <=> Acetate + Orthophosphate (R00317, EC 3.6.1.7). Catalysed by acylphosphatase: Hhal_0703.
  Acetate <=> Acetyl adenylate. ATP + Acetate <=> Diphosphate + Acetyl adenylate (R00316, EC 6.2.1.1). Catalysed by acetyl-CoA synthetase: Hhal_0180, Hhal_1895.
  Acetyl adenylate <=> Acetyl-CoA. Acetyl adenylate + CoA <=> AMP + Acetyl-CoA (R00236, EC 6.2.1.1). Catalysed by acetyl-CoA synthetase: Hhal_0180, Hhal_1895.
  Acetyl-CoA => Acetoacetyl-CoA. 2 Acetyl-CoA <=> CoA + Acetoacetyl-CoA (R00238, EC 2.3.1.9). Catalysed by acetyl-CoA C-acetyltransferase: Hhal_1685.
  Acetyl-CoA => (R)-2-Hydroxybutane-1,2,4-tricarboxylate. Acetyl-CoA + H2O + 2-Oxoglutarate <=> (R)-2-Hydroxybutane-1,2,4-tricarboxylate + CoA (R00271, EC 2.3.3.14). Catalysed by homocitrate synthase NifV: Hhal_0279.
  Acetyl-CoA => (S)-Malate. (S)-Malate + CoA <=> Acetyl-CoA + H2O + Glyoxylate (R00472, EC 2.3.3.9). Catalysed by malate synthase: Hhal_2247.
  Pyruvate => Oxaloacetate. ATP + Pyruvate + HCO3- <=> ADP + Orthophosphate + Oxaloacetate (R00344, EC 6.4.1.1). Catalysed by pyruvate carboxylase: Hhal_0402.
  Acetyl-CoA => Malonyl-CoA. ATP + Acetyl-CoA + HCO3- <=> ADP + Orthophosphate + Malonyl-CoA (R00742, EC 6.4.1.2). Catalysed by acetyl-CoA carboxylase, biotin carboxylase subunit: Hhal_2335; acetyl-CoA carboxylase carboxyl transferase subunit alpha: Hhal_1443; acetyl-CoA carboxylase carboxyl transferase subunit beta: Hhal_1802; acetyl-CoA carboxylase biotin carboxyl carrier protein: Hhal_2336.
  Acetyl-CoA => alpha-Isopropylmalate. alpha-Isopropylmalate + CoA <=> Acetyl-CoA + 3-Methyl-2-oxobutanoic acid + H2O (R01213, EC 2.3.3.13). Catalysed by 2-isopropylmalate synthase: Hhal_0690.
  Phosphoenolpyruvate => Pyruvate. Nucleoside triphosphate + Pyruvate <=> NDP + Phosphoenolpyruvate (R02320, EC 2.7.1.40). Catalysed by pyruvate kinase: Hhal_1040.
  Oxaloacetate <=> Phosphoenolpyruvate. GTP + Oxaloacetate <=> GDP + Phosphoenolpyruvate + CO2 (R00431, EC 4.1.1.32). Catalysed by phosphoenolpyruvate carboxykinase (GTP): Hhal_1673.
  Oxaloacetate <=> Phosphoenolpyruvate. ITP + Oxaloacetate <=> IDP + Phosphoenolpyruvate + CO2 (R00726, EC 4.1.1.32). Catalysed by phosphoenolpyruvate carboxykinase (GTP): Hhal_1673.
  (S)-Malate <=> Fumarate. (S)-Malate <=> Fumarate + H2O (R01082, EC 4.2.1.2). Catalysed by fumarate hydratase, class II: Hhal_0025.
  Fumarate => Succinate. Quinone + Succinate <=> Hydroquinone + Fumarate (R02164, EC 1.3.5.1). Catalysed by succinate dehydrogenase flavoprotein subunit: Hhal_1450; succinate dehydrogenase iron-sulfur subunit: Hhal_1449; succinate dehydrogenase subunit C: Hhal_1448; succinate dehydrogenase subunit D: Hhal_1447.
  (R)-S-Lactoylglutathione => (R)-Lactate. (R)-S-Lactoylglutathione + H2O <=> Glutathione + (R)-Lactate (R01736, EC 3.1.2.6). Catalysed by hydroxyacylglutathione hydrolase: Hhal_1587.
  (R)-S-Lactoylglutathione <=> Methylglyoxal. (R)-S-Lactoylglutathione <=> Glutathione + Methylglyoxal (R02530, EC 4.4.1.5). Catalysed by lactoylglutathione lyase: Hhal_0152, Hhal_0906.

Compounds on the reference map, across all species
Pyruvate; Acetyl-CoA; Acetate; Oxaloacetate; Succinate; Formate; Thiamin diphosphate; Phosphoenolpyruvate; Malonyl-CoA; Acetaldehyde; Fumarate; (S)-Malate; (S)-Lactate; Acetyl phosphate; (R)-Lactate; Acetoacetyl-CoA; (S)-Lactaldehyde; Ethanol; Methylglyoxal; (R)-Lactaldehyde; (R)-2-Hydroxybutane-1,2,4-tricarboxylate; (R)-2-Ethylmalate; alpha-Isopropylmalate; Acetylenedicarboxylate; (R)-S-Lactoylglutathione; 2-Hydroxyethylenedicarboxylate; 2-(alpha-Hydroxyethyl)thiamine diphosphate; Acetyl adenylate; 2-Propylmalate; Enzyme N6-(lipoyl)lysine; Enzyme N6-(dihydrolipoyl)lysine; [Dihydrolipoyllysine-residue acetyltransferase] S-acetyldihydrolipoyllysine

The pathway described above: Pyruvate metabolism - Halorhodospira halophila
KEGG pathway hha00620
Class: Metabolism > Carbohydrate metabolism

Modules complete in this genome
  Phosphate acetyltransferase-acetate kinase pathway, acetyl-CoA => acetate (M00579)
  CAM (Crassulacean acid metabolism), dark (M00168)
  Pyruvate oxidation, pyruvate => acetyl-CoA (M00307)

Related pathways
  Glycolysis / Gluconeogenesis; Citrate cycle (TCA cycle); Fatty acid biosynthesis; Alanine, aspartate and glutamate metabolism; Glycine, serine and threonine metabolism; Valine, leucine and isoleucine biosynthesis; Lysine biosynthesis; Glyoxylate and dicarboxylate metabolism; Propanoate metabolism; Butanoate metabolism; Nicotinate and nicotinamide metabolism
